Glb1l
Organism: Mus musculus (translated from human by orthology)
Identifier: Q8VC60
Protein name: Beta-galactosidase-1-like protein

Regulation collected from pathway and interaction resources:
1. Ar (Androgen receptor) regulates transcription of Glb1l [HTRIdb; PMID 20610535]